# Glutathione metabolism - Pelagovum pacificum
KEGG pathway ppaf00480
Organism: Pelagovum pacificum (Prokaryotes > Bacteria > Alphaproteobacteria > Pelagovum)
Genes are placed on KEGG's reference pathway by orthology. The organism may not use every step.
Class: Metabolism > Metabolism of other amino acids

[Glutathione biosynthesis, glutamate => glutathione (module M00118, complete in this genome)]
1. L-Glutamate => gamma-L-Glutamyl-L-cysteine. ATP + L-Glutamate + L-Cysteine <=> ADP + Orthophosphate + gamma-L-Glutamyl-L-cysteine (R00894, EC 6.3.2.2). Catalysed by glutamate---cysteine ligase: I8N54_17415; glutamate---cysteine ligase / carboxylate-amine ligase: I8N54_07960.
2. gamma-L-Glutamyl-L-cysteine => Glutathione. ATP + gamma-L-Glutamyl-L-cysteine + Glycine <=> ADP + Orthophosphate + Glutathione (R00497, EC 6.3.2.3). Catalysed by glutathione synthase: gshB (I8N54_16290).

[Further reactions]
  5-Oxoproline => L-Glutamate. ATP + 5-Oxoproline + 2 H2O <=> ADP + Orthophosphate + L-Glutamate (R00251, EC 3.5.2.9). Catalysed by 5-oxoprolinase (ATP-hydrolysing) subunit A: I8N54_14015; 5-oxoprolinase (ATP-hydrolysing) subunit B: pxpB (I8N54_13990); 5-oxoprolinase (ATP-hydrolysing) subunit C: I8N54_13995.
  NADPH + Glutathione disulfide => NADP+ + Glutathione. 2 Glutathione + NADP+ <=> Glutathione disulfide + NADPH + H+ (R00115, EC 1.8.1.7). Catalysed by glutathione reductase (NADPH): gor (I8N54_06200).
  Glutathione => Glutathione disulfide. Hydrogen peroxide + 2 Glutathione <=> Glutathione disulfide + 2 H2O (R00274, EC 1.11.1.9). Catalysed by glutathione peroxidase: I8N54_12200.
  Glutathione => Cys-Gly + L-Glutamate. Glutathione + H2O <=> Cys-Gly + L-Glutamate (R00494, EC 3.4.19.13). Catalysed by gamma-glutamyltranspeptidase / glutathione hydrolase: ggt (I8N54_00565).
  Cys-Gly => Glycine + L-Cysteine. Cys-Gly + H2O <=> L-Cysteine + Glycine (R00899, EC 3.4.11.1, 3.4.11.2). Catalysed by leucyl aminopeptidase: I8N54_11150, I8N54_19695; aminopeptidase N: pepN (I8N54_05250).
  Glutathione + L-Amino acid => (5-L-Glutamyl)-L-amino acid + Cys-Gly. Glutathione + L-Amino acid <=> Cys-Gly + (5-L-Glutamyl)-L-amino acid (R01262, EC 2.3.2.2). Catalysed by gamma-glutamyltranspeptidase / glutathione hydrolase: ggt.
  RX + Glutathione => R-S-Glutathione. RX + Glutathione <=> Halide + R-S-Glutathione (R03522, EC 2.5.1.18). Catalysed by glutathione S-transferase: I8N54_00175, I8N54_01795, I8N54_15380, I8N54_18800, I8N54_19425.
  R-S-Glutathione => R-S-Cysteinylglycine + L-Glutamate. R-S-Glutathione + H2O <=> R-S-Cysteinylglycine + L-Glutamate (R03916, EC 2.3.2.2). Catalysed by gamma-glutamyltranspeptidase / glutathione hydrolase: ggt.
  R-S-Cysteinylglycine => S-Substituted L-cysteine + Glycine. R-S-Cysteinylglycine + H2O <=> S-Substituted L-cysteine + Glycine (R04951, EC 3.4.11.1, 3.4.11.2). Catalysed by leucyl aminopeptidase: I8N54_11150, I8N54_19695; aminopeptidase N: pepN.
  Glutathione <=> Cys-Gly + 5-Oxoproline (R11861, EC 4.3.2.7). Catalysed by glutathione-specific gamma-glutamylcyclotransferase: I8N54_01860, I8N54_14955.
  Glutathione => Glutathione disulfide. 2 Glutathione + ROOH <=> Glutathione disulfide + H2O + ROH (R12578, EC 1.11.1.27). Catalysed by glutaredoxin/glutathione-dependent peroxiredoxin: I8N54_17830.
  NADP+ => NADPH. Isocitrate + NADP+ <=> 2-Oxoglutarate + CO2 + NADPH + H+ (R00267, EC 1.1.1.42). Catalysed by isocitrate dehydrogenase: I8N54_08975.
  NADP+ => NADPH. 6-Phospho-D-gluconate + NADP+ <=> D-Ribulose 5-phosphate + CO2 + NADPH + H+ (R01528, EC 1.1.1.44). Catalysed by 6-phosphogluconate dehydrogenase: gndA (I8N54_02645).
  NADP+ => NADPH. beta-D-Glucose 6-phosphate + NADP+ <=> D-Glucono-1,5-lactone 6-phosphate + NADPH + H+ (R02736, EC 1.1.1.363, 1.1.1.49). Catalysed by glucose-6-phosphate 1-dehydrogenase: zwf (I8N54_08435).
  L-Ornithine => Putrescine. L-Ornithine <=> Putrescine + CO2 (R00670, EC 4.1.1.17). Catalysed by ornithine decarboxylase: I8N54_05555.

[Modules complete in this genome]
  Glutathione biosynthesis, glutamate => glutathione (M00118)
